(R)-pantothenate biosynthesis in Allochromatium palmeri

Class: Cofactor biosynthesis. Proteins placed by automatic annotation (unreviewed entries).

Sub-pathway: (R)-pantoate from 3-methyl-2-oxobutanoate
Step 1 of 2: 3-methyl-2-oxobutanoate hydroxymethyltransferase (EC 2.1.2.11). Genes: panB (GJ668_00185, A0A6N8EAC0)
  (6R)-5,10-methylene-5,6,7,8-tetrahydrofolate + 3-methyl-2-oxobutanoate + H2O = 2-dehydropantoate + (6S)-5,6,7,8-tetrahydrofolate [RHEA:11824]
Step 2 of 2: 2-dehydropantoate 2-reductase (EC 1.1.1.169). Genes: GJ668_00550 (A0A6N8E8C9)
  (R)-pantoate + NADP(+) = 2-dehydropantoate + NADPH + H(+) [RHEA:16233]

Sub-pathway: beta-alanine from L-aspartate
Step 1 of 1: aspartate 1-decarboxylase (EC 4.1.1.11). Genes: panD (GJ668_00195, A0A6N8E9I3)
  L-aspartate + H(+) = beta-alanine + CO2 [RHEA:19497]

Sub-pathway: (R)-pantothenate from (R)-pantoate and beta-alanine
Step 1 of 1: pantoate--beta-alanine ligase (AMP-forming) (EC 6.3.2.1). Genes: panC (GJ668_00190, A0A6N8E837)
  (R)-pantoate + beta-alanine + ATP = (R)-pantothenate + AMP + diphosphate + H(+) [RHEA:10912]
